# Protein translocation > mitochondrion > inner mitochondrion membrane TIM translocation system > phosphatase component Tim50

Organism: Solanum tuberosum
Source: MapMan bin assignment (PLAZA 5.0)

Genes assigned to this bin (1):
- LOC102588668 (mitochondrial import inner membrane translocase subunit TIM50)

Identifier: 23.2.3.7
Parent bin: Protein translocation > mitochondrion > inner mitochondrion membrane TIM translocation system
